Amino acid metabolism > biosynthesis > glutamate family > glutamate-derived amino acids > ornithine > N-acetylglutamate synthase
Carica papaya, MapMan bin assignment (PLAZA 5.0)

Identifier: 4.1.1.1.1.1
Parent bin: Amino acid metabolism > biosynthesis > glutamate family > glutamate-derived amino acids > ornithine

Genes assigned to this bin (1):
- Cpa.g.sc6.8
